# Cell wall organisation > pectin > xylogalacturonan > biosynthesis > xylogalacturonan xylosyltransferase

Organism: Asparagus officinalis
Source: MapMan bin assignment (PLAZA 5.0)

Genes assigned to this bin (3):
- evm.TU.AsparagusV1_03.3136.V1.1
- evm.TU.AsparagusV1_03.1634.V1.1
- evm.TU.AsparagusV1_08.1752.V1.1

Identifier: 21.3.4.1.1
Parent bin: Cell wall organisation > pectin > xylogalacturonan > biosynthesis
